Tricarboxylic acid cycle in Pseudonocardia bannensis

Class: Carbohydrate metabolism. Proteins placed by automatic annotation (unreviewed entries).

Sub-pathway: (S)-malate from fumarate
Step 1 of 1: fumarate hydratase (EC 4.2.1.2). Genes: fumC (HF519_28070, A0A848DSK2)
  (S)-malate = fumarate + H2O [RHEA:12460]

Sub-pathway: isocitrate from oxaloacetate
Step 1 of 2: citrate synthase (unknown stereospecificity) (EC 2.3.3.16); citrate (Si)-synthase (EC 2.3.3.1). Genes: HF519_21315 (A0A848DNG9), HF519_25320 (A0A848DRB6)
  oxaloacetate + acetyl-CoA + H2O = citrate + CoA + H(+) [RHEA:16845]
Step 2 of 2: aconitate hydratase (EC 4.2.1.3). Genes: acnA (HF519_29180, A0A848DSQ4)
  citrate = D-threo-isocitrate [RHEA:10336]

Sub-pathway: succinyl-CoA from 2-oxoglutarate (dehydrogenase route)
Step 1 of 1: dihydrolipoyllysine-residue succinyltransferase (EC 2.3.1.61); oxoglutarate dehydrogenase (succinyl-transferring) (EC 1.2.4.2). Genes: HF519_17160 (A0A848DKN9)
  N(6)-[(R)-dihydrolipoyl]-L-lysyl-[protein] + succinyl-CoA = N(6)-[(R)-S(8)-succinyldihydrolipoyl]-L-lysyl-[protein] + CoA [RHEA:15213]
  N(6)-[(R)-lipoyl]-L-lysyl-[protein] + 2-oxoglutarate + H(+) = N(6)-[(R)-S(8)-succinyldihydrolipoyl]-L-lysyl-[protein] + CO2 [RHEA:12188]

Sub-pathway: succinate from succinyl-CoA (ligase route)
Step 1 of 1: succinate--CoA ligase (ADP-forming) (EC 6.2.1.5); succinate--CoA ligase (GDP-forming) (EC 6.2.1.4). Genes: sucD (HF519_23090, A0A848DNS7), sucC (HF519_23085, A0A848DPU3)
  succinate + ATP + CoA = succinyl-CoA + ADP + phosphate [RHEA:17661]
  GTP + succinate + CoA = succinyl-CoA + GDP + phosphate [RHEA:22120]

Not placed at a step:
Other members. Genes: HF519_03995 (A0A848DDW3), HF519_27565 (A0A848DRY0), HF519_29120 (A0A848DSP4)
